Organism: Peptoniphilus indolicus ATCC 29427. Proteins placed by automatic annotation (unreviewed entries).

Sub-pathway: CTP from cytidine
Step 1 of 3: uridine/cytidine kinase (EC 2.7.1.48). Genes: udk (HMPREF9129_1936, G4D6A6)
  cytidine + ATP = CMP + ADP + H(+) [RHEA:24674]
  uridine + ATP = UMP + ADP + H(+) [RHEA:16825]

Pathway: CTP biosynthesis via salvage pathway (pyrimidine metabolism) in Peptoniphilus indolicus ATCC 29427.
